# Viral life cycle - HIV-1 - Candidatus Rhodoluna planktonica
KEGG pathway rpla03250
Organism: Candidatus Rhodoluna planktonica (Prokaryotes > Bacteria > Actinomycetota > Rhodoluna)
Derived from the reference map by orthology, which does not show that the pathway is active here.
Class: Genetic Information Processing > Information processing in viruses

[Genes]
* A4Z71_06740: peptidylprolyl isomerase [K03767; EC 5.2.1.8]
